# C1QL1
Organism: Ovis aries

Receptors in cell-cell communication lists:
1. ADGRB3: listed by ConnectomeDB2025; inferred from the human pair; PMID 21262840